Urea degradation in Photorhabdus aegyptia

Class: Nitrogen metabolism. Proteins placed by automatic annotation (unreviewed entries).

Sub-pathway: CO(2) and NH(3) from urea (urease route)
Step 1 of 1: urease (EC 3.5.1.5). Genes: ureB (BA1DRAFT_00358, A0A022PNR4), ureA (BA1DRAFT_00357, A0A022PQD3), ureC (BA1DRAFT_00359, A0A022PRX5)
  urea + 2 H2O + H(+) = hydrogencarbonate + 2 NH4(+) [RHEA:20557]
